Pathway: RNA degradation - Dellaglioa kimchii
KEGG pathway dki03018
Organism: Dellaglioa kimchii (Prokaryotes > Bacteria > Bacilli > Dellaglioa)
The steps and any description are KEGG's general ones. This genome's genes are matched to them by orthology.
Only part of this genome's gene assignments is listed here.
Class: Genetic Information Processing > Folding, sorting and degradation

Genes
  pfkA (ACE83Q_02155): 6-phosphofructokinase 1 [K00850; EC 2.7.1.11]
  eno (ACE83Q_00645): enolase 1/2/3 [K01689; EC 4.2.1.11]
  rho (ACE83Q_04835): transcription termination factor Rho [K03628]
  dnaK (ACE83Q_01965): molecular chaperone DnaK [K04043]
  groL (ACE83Q_04250): chaperonin GroEL [K04077; EC 5.6.1.7]
  rnr (ACE83Q_00680): ribonuclease R [K12573; EC 3.1.13.1]
  rny (ACE83Q_03900): ribonucrease Y [K18682; EC 3.1.-.-]
